Threonine and Lysine Metabolism in Leucobacter sp.
Subsystem of Leucobacter sp. isolate H4 (Dengtongchu/Genome-metabolic-model), a genome-scale metabolic model of Leucobacter sp.. It holds 17 reactions and 23 genes.
The model file names no subsystems; reactions are grouped by the subsystem or pathway that their identifiers have in BiGG, VMH, KEGG or MetaCyc, so a group may be only a fragment of its pathway.

1. Aminopropanol dehydrogenase reversible, EC 1.1.1.75, 2.3.1.37
   Aminoacetone + H+ + Nicotinamide adenine dinucleotide - reduced <=> 1-Aminopropan-2-ol + Nicotinamide adenine dinucleotide  (cytosol)
   Genes: XPP26896_1
   Rhea 16517, 16518; KEGG R03759; MetaNetX MNXR95894

2. Aspartate kinase, EC 2.7.2.4
   L-Aspartate + ATP <=> 4-Phospho-L-aspartate + ADP  (cytosol)
   Genes: XPP27624_1
   Rhea 23776, 23777; KEGG R00480; MetaNetX MNXR96085

3. Aspartate-semialdehyde dehydrogenase, EC 1.2.1.11
   L-Aspartate 4-semialdehyde + Nicotinamide adenine dinucleotide phosphate + Phosphate <=> 4-Phospho-L-aspartate + H+ + Nicotinamide adenine dinucleotide phosphate - reduced  (cytosol)
   Genes: XPP27625_1
   Rhea 24284, 24285; KEGG R02291; MetaNetX MNXR96039

4. L-allo-threonine dehydrogenase, EC 1.1.1.381
   L-Allo-threonine + Nicotinamide adenine dinucleotide phosphate <=> L-2-Amino-3-oxobutanoate + H+ + Nicotinamide adenine dinucleotide phosphate - reduced  (cytosol)
   Genes: XPP27659_1
   Rhea 30055, 30056; KEGG R10851; MetaNetX MNXR96121

5. Homoserine dehydrogenase (NADPH), EC 1.1.1.3
   L-Homoserine + Nicotinamide adenine dinucleotide phosphate <=> L-Aspartate 4-semialdehyde + H+ + Nicotinamide adenine dinucleotide phosphate - reduced  (cytosol)
   Genes: XPP26546_1
   Rhea 15761, 15762; KEGG R01775; MetaNetX MNXR100734

6. Dihydrodipicolinate synthase
   L-Aspartate 4-semialdehyde + Pyruvate => 2,3-Dihydrodipicolinate + 2 H2O + H+  (cytosol)
   Genes: XPP26333_1 or XPP26983_1
   Rhea 14845, 14846; MetaNetX MNXR125801

7. Dihydrodipicolinate reductase (NADPH), EC 1.3.1.26
   2,3-Dihydrodipicolinate + H+ + Nicotinamide adenine dinucleotide phosphate - reduced => Nicotinamide adenine dinucleotide phosphate + 2,3,4,5-Tetrahydrodipicolinate  (cytosol)
   Genes: XPP26339_1
   MetaNetX MNXR134418

8. Tetrahydrodipicolinate succinylase, EC 2.3.1.117
   H2O + Succinyl-CoA + 2,3,4,5-Tetrahydrodipicolinate => Coenzyme A + N-Succinyl-2-L-amino-6-oxoheptanedioate  (cytosol)
   Genes: XPP25549_1
   Rhea 17325, 17326; KEGG R04365; MetaNetX MNXR104806

9. Succinyldiaminopimelate transaminase, EC 2.6.1.17
   2-Oxoglutarate + N-Succinyl-LL-2,6-diaminoheptanedioate <=> L-Glutamate + N-Succinyl-2-L-amino-6-oxoheptanedioate  (cytosol)
   Genes: XPP25547_1 or XPP26714_1
   Rhea 11960, 11961; KEGG R04475; MetaNetX MNXR104301

10. Homoserine kinase, EC 2.7.1.39
   ATP + L-Homoserine => ADP + H+ + O-Phospho-L-homoserine  (cytosol)
   Genes: XPP26545_1
   Rhea 13985, 13986; KEGG R01771; MetaNetX MNXR100737

11. Threonine synthase, EC 4.2.3.1
   H2O + O-Phospho-L-homoserine => Phosphate + L-Threonine  (cytosol)
   Genes: XPP26253_1
   Rhea 10840, 10841; KEGG R01466; MetaNetX MNXR104846

12. Threonine aldolase, EC 4.1.2.48, 4.1.2.5
   L-Threonine => Acetaldehyde + Glycine  (cytosol)
   Genes: XPP27230_1
   Rhea 19625, 19626; KEGG R00751; MetaNetX MNXR104833

13. Succinyl-diaminopimelate desuccinylase, EC 3.5.1.18
   H2O + N-Succinyl-LL-2,6-diaminoheptanedioate => LL-2,6-Diaminoheptanedioate + Succinate  (cytosol)
   Genes: XPP25550_1 or XPP25946_1 or XPP27275_1 or XPP27328_1
   Rhea 22608, 22609; KEGG R02734; MetaNetX MNXR104300

14. Diaminopimelate epimerase, EC 5.1.1.7
   LL-2,6-Diaminoheptanedioate <=> Meso-2,6-Diaminoheptanedioate  (cytosol)
   Genes: XPP26306_1
   Rhea 15393, 15394; KEGG R02735; MetaNetX MNXR97143

15. Diaminopimelate decarboxylase, EC 4.1.1.20
   Meso-2,6-Diaminoheptanedioate + H+ => CO2 + L-Lysine  (cytosol)
   Genes: XPP26547_1 or XPP27274_1
   Rhea 15101, 15102; KEGG R00451; MetaNetX MNXR97141

16. Lysine decarboxylase, EC 4.1.1.18
   H+ + L-Lysine => 1,5-Diaminopentane + CO2  (cytosol)
   Genes: XPP26063_1 or XPP26108_1
   Rhea 22352, 22353; KEGG R00462; MetaNetX MNXR101256

17. L-allo-Threonine Aldolase
   L-Allo-threonine => Acetaldehyde + Glycine  (cytosol)
   Genes: XPP27230_1